Organism: Clostridium collagenovorans DSM 3089. Proteins placed by automatic annotation (unreviewed entries).

Other members. Genes: lspA (SAMN02745196_00400, A0A1M5T1K1), lspA (SAMN02745196_01412, A0A1M5VWY8)

Pathway: lipoprotein biosynthesis (signal peptide cleavage) (protein modification) in Clostridium collagenovorans DSM 3089.
